A KEGG organism pathway
Organism: Methylobacterium currus (Prokaryotes > Bacteria > Alphaproteobacteria > Methylobacterium)
Projected from a reference pathway through KEGG orthologs, so not all of it need apply to this organism.

[Reaction sequence 1 (genes listed for only part of it)]
1) D-Glyceraldehyde 3-phosphate + Pyruvate <=> 1-Deoxy-D-xylulose 5-phosphate. Pyruvate + D-Glyceraldehyde 3-phosphate <=> 1-Deoxy-D-xylulose 5-phosphate + CO2 (R05636, EC 2.2.1.7). Catalysed by 1-deoxy-D-xylulose-5-phosphate synthase: DA075_06170, DA075_26860.
2) 1-Deoxy-D-xylulose 5-phosphate => 2-C-Methyl-D-erythritol 4-phosphate. 2-C-Methyl-D-erythritol 4-phosphate + NADP+ <=> 1-Deoxy-D-xylulose 5-phosphate + NADPH + H+ (R05688, EC 1.1.1.267). Catalysed by 1-deoxy-D-xylulose-5-phosphate reductoisomerase: DA075_02505.
3) 2-C-Methyl-D-erythritol 4-phosphate => 4-(Cytidine 5'-diphospho)-2-C-methyl-D-erythritol. 2-C-Methyl-D-erythritol 4-phosphate + CTP <=> 4-(Cytidine 5'-diphospho)-2-C-methyl-D-erythritol + Diphosphate (R05633, EC 2.7.7.60). Catalysed by 2-C-methyl-D-erythritol 4-phosphate cytidylyltransferase / 2-C-methyl-D-erythritol 2,4-cyclodiphosphate synthase: ispDF (DA075_06930).
4) 4-(Cytidine 5'-diphospho)-2-C-methyl-D-erythritol => 2-Phospho-4-(cytidine 5'-diphospho)-2-C-methyl-D-erythritol. 4-(Cytidine 5'-diphospho)-2-C-methyl-D-erythritol + ATP <=> 2-Phospho-4-(cytidine 5'-diphospho)-2-C-methyl-D-erythritol + ADP (R05634, EC 2.7.1.148). Catalysed by 4-diphosphocytidyl-2-C-methyl-D-erythritol kinase: DA075_04370.
5) 2-Phospho-4-(cytidine 5'-diphospho)-2-C-methyl-D-erythritol => 2-C-Methyl-D-erythritol 2,4-cyclodiphosphate. 2-Phospho-4-(cytidine 5'-diphospho)-2-C-methyl-D-erythritol <=> 2-C-Methyl-D-erythritol 2,4-cyclodiphosphate + CMP (R05637, EC 4.6.1.12). Catalysed by 2-C-methyl-D-erythritol 4-phosphate cytidylyltransferase / 2-C-methyl-D-erythritol 2,4-cyclodiphosphate synthase: ispDF.
6) 2-C-Methyl-D-erythritol 2,4-cyclodiphosphate => 1-Hydroxy-2-methyl-2-butenyl 4-diphosphate. 2-C-Methyl-D-erythritol 2,4-cyclodiphosphate + 2 Reduced ferredoxin <=> 1-Hydroxy-2-methyl-2-butenyl 4-diphosphate + H2O + 2 Oxidized ferredoxin (R08689, EC 1.17.7.1). Catalysed by (E)-4-hydroxy-3-methylbut-2-enyl-diphosphate synthase: ispG (DA075_25500). Alternatively: 1-Hydroxy-2-methyl-2-butenyl 4-diphosphate + H2O + Oxidized flavodoxin <=> 2-C-Methyl-D-erythritol 2,4-cyclodiphosphate + Reduced flavodoxin (R10859, EC 1.17.7.3). Catalysed by (E)-4-hydroxy-3-methylbut-2-enyl-diphosphate synthase: ispG.
7) 1-Hydroxy-2-methyl-2-butenyl 4-diphosphate => Isopentenyl diphosphate. 1-Hydroxy-2-methyl-2-butenyl 4-diphosphate + 2 Reduced ferredoxin + 2 H+ <=> Isopentenyl diphosphate + 2 Oxidized ferredoxin + H2O (R05884, EC 1.17.7.4). Catalysed by 4-hydroxy-3-methylbut-2-en-1-yl diphosphate reductase: DA075_19860, DA075_24930.
8) Isopentenyl diphosphate <=> Dimethylallyl diphosphate. Reaction R01123. No gene is listed for this step.

[Reaction sequence 2]
1) Dimethylallyl diphosphate + Isopentenyl diphosphate => Geranyl diphosphate. Dimethylallyl diphosphate + Isopentenyl diphosphate <=> Diphosphate + Geranyl diphosphate (R01658, EC 2.5.1.1). Catalysed by farnesyl diphosphate synthase: DA075_24665; geranylgeranyl diphosphate synthase, type II: DA075_03945.
2) Geranyl diphosphate + Isopentenyl diphosphate => trans,trans-Farnesyl diphosphate. Geranyl diphosphate + Isopentenyl diphosphate <=> Diphosphate + trans,trans-Farnesyl diphosphate (R02003, EC 2.5.1.10). Catalysed by farnesyl diphosphate synthase: DA075_24665; geranylgeranyl diphosphate synthase, type II: DA075_03945.
3) trans,trans-Farnesyl diphosphate + Isopentenyl diphosphate => Geranylgeranyl diphosphate. trans,trans-Farnesyl diphosphate + Isopentenyl diphosphate <=> Diphosphate + Geranylgeranyl diphosphate (R02061, EC 2.5.1.29). Catalysed by geranylgeranyl diphosphate synthase, type II: DA075_03945.

[Further reactions]
* Acetyl-CoA <=> Acetoacetyl-CoA. 2 Acetyl-CoA <=> CoA + Acetoacetyl-CoA (R00238, EC 2.3.1.16, 2.3.1.9). Catalysed by acetyl-CoA C-acetyltransferase: DA075_02695, DA075_02710, DA075_10730, DA075_14420, DA075_19060, DA075_23330, DA075_15030.
* (S)-3-Hydroxy-3-methylglutaryl-CoA <=> (R)-Mevalonate. (R)-Mevalonate + CoA + 2 NAD+ <=> (S)-3-Hydroxy-3-methylglutaryl-CoA + 2 NADH + 2 H+ (R02081, EC 1.1.1.88). Catalysed by hydroxymethylglutaryl-CoA reductase: DA075_23230.
* trans-Anhydromevalonate 5-phosphate => Isopentenyl phosphate. trans-Anhydromevalonate 5-phosphate <=> Isopentenyl phosphate + CO2 (R12895, EC 4.1.1.126). Catalysed by flavin prenyltransferase: DA075_33395.
* 1-Hydroxy-2-methyl-2-butenyl 4-diphosphate => Dimethylallyl diphosphate. Dimethylallyl diphosphate + 2 Oxidized ferredoxin + H2O <=> 1-Hydroxy-2-methyl-2-butenyl 4-diphosphate + 2 Reduced ferredoxin + 2 H+ (R08210, EC 1.17.7.4). Catalysed by 4-hydroxy-3-methylbut-2-en-1-yl diphosphate reductase: DA075_19860, DA075_24930.
* trans,trans-Farnesyl diphosphate => di-trans,poly-cis-Undecaprenyl diphosphate. trans,trans-Farnesyl diphosphate + 8 Isopentenyl diphosphate <=> di-trans,poly-cis-Undecaprenyl diphosphate + 8 Diphosphate (R06447, EC 2.5.1.31). Catalysed by undecaprenyl diphosphate synthase: DA075_02515.
* trans,trans-Farnesyl diphosphate => all-trans-Octaprenyl diphosphate. trans,trans-Farnesyl diphosphate + 5 Isopentenyl diphosphate <=> all-trans-Octaprenyl diphosphate + 5 Diphosphate (R09248, EC 2.5.1.90). Catalysed by octaprenyl-diphosphate synthase: DA075_04365.
* Geranylgeranyl diphosphate => Phytyl diphosphate. Geranylgeranyl diphosphate + 3 H+ + 3 NADPH <=> Phytyl diphosphate + 3 NADP+ (R02063, EC 1.3.1.83). Catalysed by geranylgeranyl diphosphate/geranylgeranyl-bacteriochlorophyllide a reductase: DA075_04020.

This pathway is Terpenoid backbone biosynthesis - Methylobacterium currus.
KEGG pathway mee00900
Class: Metabolism > Metabolism of terpenoids and polyketides
